IMP biosynthesis via salvage pathway in Polioptila caerulea

Class: Purine metabolism. Proteins placed by automatic annotation (unreviewed entries).

Sub-pathway: IMP from hypoxanthine
Step 1 of 1: hypoxanthine phosphoribosyltransferase (EC 2.4.2.8). Genes: Prtfdc1 (POLCAE_R06549, A0A7K5DVC7)
  IMP + diphosphate = hypoxanthine + 5-phospho-alpha-D-ribose 1-diphosphate [RHEA:17973]
Step 1 of 1: hypoxanthine phosphoribosyltransferase (EC 2.4.2.8). Genes: Hprt1_1 (POLCAE_R09412, A0A7K5EDT8)
  GMP + diphosphate = guanine + 5-phospho-alpha-D-ribose 1-diphosphate [RHEA:25424]
  IMP + diphosphate = hypoxanthine + 5-phospho-alpha-D-ribose 1-diphosphate [RHEA:17973]

Not placed at a step:
Other members. Genes: Ampd1 (POLCAE_R01999, A0A7K5ED26), Ampd2_1 (POLCAE_R11690, A0A7K5EHC7), Ampd3 (POLCAE_R10985, A0A7K5EVK8)
